Vitamin B2 metabolism in Psychrobacter glaciei
Subsystem of Psychrobacter_glaciei_S33_bc28_testmultiplegenomes (TheMEMOLab/SalmonMicrobialGenomeAtlas_SMGA), a genome-scale metabolic model of Psychrobacter glaciei. It holds 11 reactions and 12 genes.

reaction | equation | compartment | EC | gene rule | PMID
DB4PS: 3,4-Dihydroxy-2-butanone-4-phosphate synthase | D-ribulose 5-phosphate(2-) => 3,4-dihydroxy-2-butanone 4-phosphate + Formate + H+ | cytosol | 4.1.99.12 | Psychrobacter_glaciei_S33_bc28__testmultiplegenomes.RAST.CDS.1875 | -
RBFSa: riboflavin synthase | 4-(1-D-Ribitylamino)-5-aminouracil + 3,4-dihydroxy-2-butanone 4-phosphate => 6,7-Dimethyl-8-(1-D-ribityl)lumazine + 2 H2O + phosphate | cytosol | 2.5.1.78, 2.5.1.9 | Psychrobacter_glaciei_S33_bc28__testmultiplegenomes.RAST.CDS.1633 | -
RBFSb: riboflavin synthase | 2 6,7-Dimethyl-8-(1-D-ribityl)lumazine => 4-(1-D-Ribitylamino)-5-aminouracil + Riboflavin | cytosol | 2.5.1.9 | Psychrobacter_glaciei_S33_bc28__testmultiplegenomes.RAST.CDS.1736 | -
RBFK: Riboflavin Kinase | ATP + Riboflavin => ADP + FMN + H+ | cytosol | 2.7.1.26 | Psychrobacter_glaciei_S33_bc28__testmultiplegenomes.RAST.CDS.1251 | -
FMNAT: FMN Adenylyltransferase | ATP + FMN + H+ => FAD + Diphosphate | cytosol | 2.7.7.2 | Psychrobacter_glaciei_S33_bc28__testmultiplegenomes.RAST.CDS.1251 | -
FERO: Ferroxidase | 4 Fe2+ + 4 H+ + O2 => 4 Fe3+ + 2 H2O | cytosol | 1.16.3.1 | Psychrobacter_glaciei_S33_bc28__testmultiplegenomes.RAST.CDS.396 or Psychrobacter_glaciei_S33_bc28__testmultiplegenomes.RAST.CDS.395 | -
GTPCII: GTP cyclohydrolase II | GTP + 3 H2O => 2,5-Diamino-6-hydroxy-4-(5-phosphoribosylamino)-pyrimidine + Formate + 2 H+ + Diphosphate | cytosol | - | Psychrobacter_glaciei_S33_bc28__testmultiplegenomes.RAST.CDS.2060 or Psychrobacter_glaciei_S33_bc28__testmultiplegenomes.RAST.CDS.1875 | -
DHPPDA: diaminohydroxyphosphoribosylaminopyrimidine deaminase | 2,5-Diamino-6-hydroxy-4-(5-phosphoribosylamino)-pyrimidine + H2O + H+ => 5-Amino-6-(5-phosphoribosylamino)uracil + Ammonium | cytosol | - | Psychrobacter_glaciei_S33_bc28__testmultiplegenomes.RAST.CDS.1737 | -
APRAUR: 5-amino-6-(5-phosphoribosylamino)uracil reductase | 5-Amino-6-(5-phosphoribosylamino)uracil + H+ + NADPH => 5-Amino-6-(5-phosphoribitylamino)uracil + NADP+ | cytosol | 1.1.1.193 | Psychrobacter_glaciei_S33_bc28__testmultiplegenomes.RAST.CDS.1737 | -
GTPDPK: GTP diphosphokinase | ATP + GTP => AMP + Guanosine 3-diphosphate 5-triphosphate + H+ | cytosol | 2.7.6.5 | Psychrobacter_glaciei_S33_bc28__testmultiplegenomes.RAST.CDS.2215 or Psychrobacter_glaciei_S33_bc28__testmultiplegenomes.RAST.CDS.1211 | -
NTD5_a: 5-Nucleotidase (dTMP) | H2O + NMN => phosphate + N-Ribosylnicotinamide | cytosol | 3.1.3.35, 3.1.3.5, 3.1.3.89 | Psychrobacter_glaciei_S33_bc28__testmultiplegenomes.RAST.CDS.1491 or Psychrobacter_glaciei_S33_bc28__testmultiplegenomes.RAST.CDS.2600 | -